MapMan bin: Vesicle trafficking > Golgi-ER retrograde trafficking > vesicle tethering > COG tethering complex > component COG1
Species: Brassica napus
Database: MapMan bin assignment (PLAZA 5.0)
Identifier: 22.2.3.1.1
Parent bin: Vesicle trafficking > Golgi-ER retrograde trafficking > vesicle tethering > COG tethering complex

Genes assigned to this bin (4):
C09p60740, C03p08900, A10p22770, A03p07660
